MapMan bin: RNA biosynthesis > RNA polymerase II-dependent transcription > transcription initiation > TFIIh basal transcription factor complex > core module > component SSL1
Species: Oryza alta
Database: MapMan bin assignment (PLAZA 5.0)
Identifier: 15.3.3.5.1.2
Parent bin: RNA biosynthesis > RNA polymerase II-dependent transcription > transcription initiation > TFIIh basal transcription factor complex > core module

Genes assigned to this bin (2):
- GWHGAZTO030407
- GWHGAZTO080083
